One subsystem of Path2Models BMID000000140447, a genome-scale metabolic model of Photorhabdus asymbiotica subsp. asymbiotica (strain ATCC 43949 / 3105-77): 80 reactions and 87 genes.
The model assigns no subsystems; reactions are grouped by the KEGG pathway of their KEGG reaction, so a group may be only a fragment of its pathway. Arrows are two-way because the pipeline did not curate directions.

- UDP + ADP ⇌ ATP + UMP(2-) in the intracellular. ATP:UMP phosphotransferase (EC 2.7.4.14, 2.7.4.22, 2.7.4.25, 2.7.4.4), encoded by PAU_00646 or PAU_02829 or MetaCyc_GJQ0_670_MONOMER or MetaCyc_GJQ0_2909_MONOMER.
- uracil + 5-phosphoribosyl diphosphate ⇌ diphosphate(3-) + UMP(2-) in the intracellular. UMP:diphosphate phospho-alpha-D-ribosyltransferase (EC 2.4.2.9), encoded by PAU_01781 or MetaCyc_GJQ0_1849_MONOMER.
- orotate + 5-phosphoribosyl diphosphate ⇌ diphosphate(3-) + orotidine 5'-phosphate(3-) in the intracellular. Orotidine-5'-phosphate:diphosphate phospho-alpha-D-ribosyl-transferase (EC 2.4.2.10), encoded by PAU_04377 or MetaCyc_GJQ0_4533_MONOMER.
- H(+) + orotidine 5'-phosphate(3-) ⇌ CO(2) + UMP(2-) in the intracellular. orotidine-5'-phosphate carboxy-lyase (UMP-forming) (EC 4.1.1.23), encoded by PAU_02082 or MetaCyc_GJQ0_2155_MONOMER.
- H(+) + ADP + UMP(2-) ⇌ uridine + ATP in the intracellular. ATP:uridine 5'-phosphotransferase (EC 2.7.1.48), encoded by PAU_02890 or MetaCyc_GJQ0_2971_MONOMER.
- 2 H(+) + UDP + UMP(2-) ⇌ UTP (3-) + uridine in the intracellular. UTP:uridine 5'-phosphotransferase (EC 2.7.1.48), encoded by PAU_02890.
- H(+) + uridine + GTP ⇌ H(+) + GDP(2-) + UMP(2-) in the intracellular. GTP:uridine 5'-phosphotransferase (EC 2.7.1.48), encoded by PAU_02890 or MetaCyc_GJQ0_2971_MONOMER.
- H(+) + cytidine + GTP ⇌ H(+) + GDP(2-) + CMP in the intracellular. GTP:cytidine 5'-phosphotransferase (EC 2.7.1.-, 2.7.1.48), encoded by PAU_02890.
- 2 H(+) + UMP(2-) + IDP ⇌ uridine + ITP(3-) in the intracellular. ITP:uridine 5'-phosphotransferase (EC 2.7.1.48), encoded by PAU_02890.
- 2 H(+) + CMP + IDP ⇌ cytidine + ITP(3-) in the intracellular. ITP:cytidine 5'-phosphotransferase (EC 2.7.1.48), encoded by PAU_02890.
- H(+) + CMP + ADP ⇌ ATP + cytidine in the intracellular. ATP:cytidine 5'-phosphotransferase (EC 2.7.1.-, 2.7.1.48, 2.7.1.76), encoded by PAU_02890.
- 2 H(+) + UDP + CMP ⇌ UTP (3-) + cytidine in the intracellular. UTP:cytidine 5'-phosphotransferase (EC 2.7.1.48), encoded by PAU_02890.
- H(+) + CMP + dADP ⇌ dATP + cytidine in the intracellular. dATP:cytidine 5'-phosphotransferase (EC 2.7.1.48), encoded by PAU_02890.
- 2 H(+) + CMP + dGDP ⇌ cytidine + dGTP(3-) in the intracellular. dGTP:cytidine 5'-phosphotransferase (EC 2.7.1.48), encoded by PAU_02890.
- 2 H(+) + dTDP + CMP ⇌ cytidine + dTTP(3-) in the intracellular. dTTP:cytidine 5'-phosphotransferase (EC 2.7.1.48), encoded by PAU_02890.
- 2 H(+) + CMP + dCDP ⇌ cytidine + dCTP(3-) in the intracellular. dCTP:cytidine 5'-phosphotransferase (EC 2.7.1.48), encoded by PAU_02890.
- 2 H(+) + CMP + dUDP ⇌ cytidine + dUTP(3-) in the intracellular. dUTP:cytidine 5'-phosphotransferase (EC 2.7.1.48), encoded by PAU_02890.
- H2O + CMP ⇌ cytidine + phosphate in the intracellular. Cytidine-5'-monophosphate phosphohydrolase (EC 3.1.3.1, 3.1.3.2, 3.1.3.5), encoded by PAU_00689 or PAU_00979 or PAU_01516 or PAU_03505.
- H(+) + H2O + cytidine ⇌ NH4(+) + uridine in the intracellular. Cytidine aminohydrolase (EC 3.5.4.5), encoded by PAU_02895 or MetaCyc_GJQ0_2976_MONOMER.
- H(+) + H2O + CTP(3-) ⇌ UTP (3-) + NH4(+) in the intracellular. CTP aminohydrolase (EC 3.5.4.13), encoded by PAU_02889.
- 2 H(+) + CTP(3-) + ADP + phosphate ⇌ UTP (3-) + NH4(+) + ATP in the intracellular. UTP:ammonia ligase (ADP-forming) (EC 6.3.4.2), encoded by PAU_00840.
- H(+) + H2O + dCTP(3-) ⇌ NH4(+) + dUTP(3-) in the intracellular. dCTP aminohydrolase (EC 3.5.4.13, 3.5.4.14), encoded by PAU_02889 or MetaCyc_GJQ0_2970_MONOMER.
- 2 H(+) + dUDP + UMP(2-) ⇌ uridine + dUTP(3-) in the intracellular. dUTP:uridine 5'-phosphotransferase (EC 2.7.1.48), encoded by PAU_02890.
- thioredoxin disulfide + H2O + dUTP(3-) ⇌ UTP (3-) + thioredoxin in the intracellular. 2'-Deoxyuridine 5'-triphosphate:oxydized-thioredoxin 2'-oxidoreductase (EC 1.17.4.2), encoded by PAU_04002.
- thioredoxin + UDP ⇌ thioredoxin disulfide + H2O + dUDP in the intracellular. 2'-Deoxyuridine 5'-diphosphate:oxidized-thioredoxin 2'-oxidoreductase (EC 1.17.4.1), encoded by PAU_01555 or PAU_01556 or PAU_03174 or PAU_03175 or MetaCyc_GJQ0_1618_MONOMER or MetaCyc_GJQ0_1619_MONOMER or MetaCyc_GJQ0_3279_MONOMER or MetaCyc_GJQ0_3280_MONOMER.
- H(+) + ATP + dUDP ⇌ dUTP(3-) + ADP in the intracellular. ATP:dUDP phosphotransferase (EC 2.7.4.6), encoded by PAU_01382 or MetaCyc_GJQ0_1432_MONOMER.
- H2O + dUTP(3-) ⇌ H(+) + diphosphate(3-) + dUMP in the intracellular. dUTP nucleotidohydrolase (EC 3.6.1.19, 3.6.1.23), encoded by PAU_04375 or PAU_03283 or MetaCyc_GJQ0_4531_MONOMER.
- dUDP + ADP ⇌ dUMP + ATP in the intracellular. ATP:dUMP phosphotransferase (EC 2.7.4.14, 2.7.4.22, 2.7.4.25, 2.7.4.4, 2.7.4.9, 2.7.4.-), encoded by PAU_01709.
- H(+) + dUMP + ADP ⇌ ATP + 2'-deoxyuridine in the intracellular. ATP:deoxyuridine 5'-phosphotransferase (EC 2.7.1.21, 2.7.1.76), encoded by PAU_02029 or MetaCyc_GJQ0_2102_MONOMER.
- H(+) + H2O + 2'-deoxycytidine ⇌ NH4(+) + 2'-deoxyuridine in the intracellular. Deoxycytidine aminohydrolase (EC 3.5.4.14, 3.5.4.5), encoded by PAU_02895 or MetaCyc_GJQ0_2976_MONOMER.
- 2'-deoxyuridine + phosphate ⇌ uracil + 2-deoxy-alpha-D-ribose 1-phosphate(2-) in the intracellular. deoxyuridine:orthophosphate 2-deoxy-D-ribosyltransferase (EC 2.4.2.1, 2.4.2.2, 2.4.2.23, 2.4.2.4), encoded by PAU_00516 or PAU_00514 or MetaCyc_GJQ0_530_MONOMER.
- thymidine + phosphate ⇌ thymine + 2-deoxy-alpha-D-ribose 1-phosphate(2-) in the intracellular. thymidine:phosphate deoxy-alpha-D-ribosyltransferase (EC 2.4.2.2, 2.4.2.4), encoded by PAU_00514 or MetaCyc_GJQ0_530_MONOMER.
- uridine + phosphate ⇌ uracil + alpha-D-ribose 1-phosphate(2-) in the intracellular. Uridine:phosphate alpha-D-ribosyltransferase (EC 2.4.2.2, 2.4.2.3), encoded by PAU_03888 or MetaCyc_GJQ0_4014_MONOMER.
- H(+) + (Z)-3-ureidoacrylate peracid + flavin mononucleotide ⇌ uracil + FMNH2 + dioxygen in the intracellular. uracil,FMNH2:oxygen oxidoreductase (uracil hydroxylating, ring-opening) (EC 1.14.99.46), encoded by PAU_00991.
- H2O + pseudouridine 5'-phosphate(2-) ⇌ uracil + D-ribose 5-phosphate in the intracellular. uracil hydro-lyase (adding D-ribose 5-phosphate;pseudouridine-5'-phosphate-forming) (EC 3.2.-.-, 4.2.1.70), encoded by PAU_02361 or PAU_03909 or MetaCyc_GJQ0_589_MONOMER or MetaCyc_GJQ0_4156_MONOMER.
- H(+) + H2O + cytosine ⇌ NH4(+) + uracil in the intracellular. Cytosine aminohydrolase (EC 3.5.4.1), no gene assigned.
- (6R)-5,10-methylenetetrahydrofolate + dUMP ⇌ dTMP + dihydrofolate(2-) in the intracellular. 5,10-Methylenetetrahydrofolate:dUMP C-methyltransferase (EC 2.1.1.45), encoded by PAU_00582 or MetaCyc_GJQ0_601_MONOMER.
- dTDP + ADP ⇌ dTMP + ATP in the intracellular. ATP:dTMP phosphotransferase (EC 2.7.4.12, 2.7.4.9), encoded by PAU_01709 or MetaCyc_GJQ0_887_MONOMER or MetaCyc_GJQ0_1776_MONOMER.
- H2O + dTMP ⇌ thymidine + phosphate in the intracellular. Thymidylate 5'-phosphohydrolase (EC 3.1.3.35, 3.1.3.5), encoded by PAU_00689 or PAU_00979 or PAU_01516 or PAU_03505.
- H(+) + dTMP + ADP ⇌ ATP + thymidine in the intracellular. ATP:thymidine 5'-phosphotransferase (EC 2.7.1.21), encoded by PAU_02029 or MetaCyc_GJQ0_2102_MONOMER.
- diphosphate(3-) + A 3'-phosphopolynucleotide ⇌ UTP (3-) + A 3'-phosphopolynucleotide in the intracellular. UTP:RNA uridylyltransferase (EC 2.7.7.48, 2.7.7.52, 2.7.7.6), encoded by PAU_00210 or PAU_00350 or PAU_00351 or PAU_04191.
- UDP + A 3'-phosphopolynucleotide ⇌ A 3'-phosphopolynucleotide + phosphate in the intracellular. polyribonucleotide:phosphate uridylyltransferase (EC 2.7.7.8), encoded by PAU_04025.
- A 3'-phosphopolynucleotide + CTP(3-) ⇌ diphosphate(3-) + A 3'-phosphopolynucleotide in the intracellular. CTP:RNA cytidylyltransferase (DNA-directed) (EC 2.7.7.48, 2.7.7.6), encoded by PAU_00210 or PAU_00350 or PAU_00351 or PAU_04191.
- CDP + A 3'-phosphopolynucleotide ⇌ A 3'-phosphopolynucleotide + phosphate in the intracellular. polyribonucleotide:phosphate cytidylyltransferase (EC 2.7.7.8), encoded by PAU_04025.
- diphosphate(3-) + DNA ⇌ dCTP(3-) + DNA in the intracellular. Deoxycytidine triphosphate:DNA deoxynucleotidyltransferase (DNA-directed) (EC 2.7.7.7), encoded by PAU_00002 or PAU_00299 or PAU_00488 or PAU_00659 or PAU_00861 or PAU_01710 or PAU_01845 or PAU_03158 or PAU_03388 or PAU_03986.
- 2 H(+) + dCDP + UMP(2-) ⇌ uridine + dCTP(3-) in the intracellular. dCTP:uridine 5'-phosphotransferase (EC 2.7.1.48), encoded by PAU_02890.
- thioredoxin + CTP(3-) ⇌ thioredoxin disulfide + H2O + dCTP(3-) in the intracellular. 2'-Deoxyuridine 5'-triphosphate:oxydized-thioredoxin 2'-oxidoreductase (EC 1.17.4.2), encoded by PAU_04002.
- H(+) + ATP + dCDP ⇌ dCTP(3-) + ADP in the intracellular. ATP:dCDP phosphotransferase (EC 2.7.4.6), encoded by PAU_01382 or MetaCyc_GJQ0_1432_MONOMER.
- H(+) + thioredoxin disulfide + NADPH ⇌ thioredoxin + NADP(+) in the intracellular. NADPH:oxidized-thioredoxin oxidoreductase (EC 1.6.4.5, 1.8.1.9), encoded by PAU_02846 or MetaCyc_GJQ0_2926_MONOMER.
- H(+) + 3-oxopropanoate + NADPH ⇌ NADP(+) + 3-hydroxypropanoate in the intracellular. 3-hydroxypropionate:NADP+ oxidoreductase (EC 1.1.1.-, 1.1.1.298), encoded by PAU_02186.
- thioredoxin + CDP ⇌ thioredoxin disulfide + H2O + dCDP in the intracellular. 2'-Deoxycytidine diphosphate:oxidized-thioredoxin 2'-oxidoreductase (EC 1.17.4.1), encoded by PAU_01555 or PAU_01556 or PAU_03174 or PAU_03175.
- dCDP + ADP ⇌ dCMP(2-) + ATP in the intracellular. ATP:dCMP phosphotransferase (EC 2.7.4.14, 2.7.4.25, 2.7.4.-), encoded by PAU_02829 or MetaCyc_GJQ0_2909_MONOMER.
- H2O + dCMP(2-) ⇌ 2'-deoxycytidine + phosphate in the intracellular. 2'-Deoxycytidine 5'-monophosphate phosphohydrolase (EC 3.1.3.-, 3.1.3.5), encoded by PAU_00689 or PAU_00979 or PAU_01516 or PAU_03505.
- H2O + dCDP ⇌ H(+) + dCMP(2-) + phosphate in the intracellular. dCDP nucleotidohydrolase (EC 3.6.1.12, 3.6.1.15, 3.6.1.19, 3.6.1.6, 3.6.1.9), encoded by PAU_02829.
- H(+) + dADP + UMP(2-) ⇌ dATP + uridine in the intracellular. dATP:uridine 5'-phosphotransferase (EC 2.7.1.48), encoded by PAU_02890.
- 2 H(+) + dGDP + UMP(2-) ⇌ uridine + dGTP(3-) in the intracellular. dGTP:uridine 5'-phosphotransferase (EC 2.7.1.48), encoded by PAU_02890.
- 2 H(+) + dTDP + UMP(2-) ⇌ uridine + dTTP(3-) in the intracellular. dTTP:uridine 5'-phosphotransferase (EC 2.7.1.48), encoded by PAU_02890.
- diphosphate(3-) + DNA ⇌ dTTP(3-) + DNA in the intracellular. deoxythymidine triphosphate:DNA deoxynucleotidyltransferase (DNA-directed) (EC 2.7.7.7), encoded by PAU_00002 or PAU_00299 or PAU_00488 or PAU_00659 or PAU_00861 or PAU_01710 or PAU_01845 or PAU_03158 or PAU_03388 or PAU_03986.
- H(+) + dTDP + ATP ⇌ dTTP(3-) + ADP in the intracellular. ATP:dTDP phosphotransferase (EC 2.7.4.6), encoded by PAU_01382 or MetaCyc_GJQ0_1432_MONOMER.
- H2O + UMP(2-) ⇌ uridine + phosphate in the intracellular. Uridine 5'-monophosphate phosphohydrolase (EC 3.1.3.1, 3.1.3.2, 3.1.3.25, 3.1.3.31, 3.1.3.5, 3.1.4.16), encoded by PAU_00689 or PAU_00979 or PAU_01516 or PAU_03505.
- H(+) + diphosphate(3-) + UMP(2-) ⇌ UTP (3-) + H2O in the intracellular. Uridine triphosphate pyrophosphohydrolase (EC 3.1.3.31, 3.1.4.1, 3.6.1.19, 3.6.1.23, 3.6.1.8, 3.6.1.9), encoded by PAU_00832 or PAU_03283.
- H(+) + UDP + ATP ⇌ UTP (3-) + ADP in the intracellular. ATP:UDP phosphotransferase (EC 2.7.4.6), encoded by PAU_01382 or MetaCyc_GJQ0_1432_MONOMER.
- 2 H(+) + CTP(3-) + ADP + L-glutamate + phosphate ⇌ UTP (3-) + H2O + ATP + L-glutamine zwitterion in the intracellular. UTP:L-glutamine amido-ligase (ADP-forming) (EC 6.3.4.2), encoded by PAU_00840 or MetaCyc_GJQ0_876_MONOMER.
- H2O + 2 ATP + L-glutamine zwitterion + bicarbonate ⇌ 2 H(+) + carbamoyl phosphate(2-) + 2 ADP + L-glutamate + phosphate in the intracellular. hydrogen-carbonate:L-glutamine amido-ligase (ADP-forming, carbamate-phosphorylating) (EC 6.3.5.5), encoded by PAU_00561 or PAU_00562 or MetaCyc_GJQ0_578_MONOMER.
- H(+) + N-carbamoyl-L-aspartate(2-) + phosphate ⇌ carbamoyl phosphate(2-) + L-aspartate(1-) in the intracellular. carbamoyl-phosphate:L-aspartate carbamoyltransferase (EC 2.1.3.2), encoded by PAU_03999 or PAU_04000 or MetaCyc_GJQ0_4127_MONOMER or MetaCyc_GJQ0_579_MONOMER or MetaCyc_GJQ0_4126_MONOMER.
- H(+) + H(+) + UDP + phosphate ⇌ UTP (3-) + H2O in the intracellular. UTP phosphohydrolase (EC 3.1.3.31, 3.1.3.8, 3.6.1.15, 3.6.1.28, 3.6.1.3, 3.6.1.39, 3.6.1.5, 3.6.1.6, 3.6.1.9, 3.6.3.44, 3.6.4.1, 3.6.4.12, 3.6.4.13, 3.6.4.2, 3.6.4.8, 3.6.4.9), no gene assigned.
- H2O + CTP(3-) ⇌ H(+) + diphosphate(3-) + CMP in the intracellular. CTP diphosphohydrolase (diphosphate-forming) (EC 3.6.1.-, 3.6.1.19, 3.6.1.8), encoded by PAU_00832.
- H2O + UDP-D-glucose(2-) ⇌ 2 H(+) + UMP(2-) + alpha-D-glucose 1-phosphate(2-) in the intracellular. UDP-glucose glucophosphohydrolase (EC 3.6.1.45, 3.6.1.8, 3.6.1.9), encoded by PAU_00832.
- UDP + H2O ⇌ H(+) + UMP(2-) + phosphate in the intracellular. UDP phosphohydrolase (EC 3.1.3.31, 3.6.1.15, 3.6.1.22, 3.6.1.42, 3.6.1.5, 3.6.1.6, 3.6.1.9, 3.6.4.9), no gene assigned.
- orotate + succinate(2-) ⇌ (S)-dihydroorotate + fumarate(2-) in the intracellular. (S)-dihydroorotate:fumarate oxidoreductase (EC 1.3.98.1), encoded by PAU_02759 or MetaCyc_GJQ0_2841_MONOMER.
- H2O + (S)-dihydroorotate ⇌ H(+) + N-carbamoyl-L-aspartate(2-) in the intracellular. (S)-dihydroorotate amidohydrolase (EC 3.5.2.3), encoded by PAU_02698 or MetaCyc_GJQ0_2780_MONOMER.
- orotate + a quinol ⇌ a quinone + (S)-dihydroorotate in the intracellular. (S)-dihydroorotate:quinone oxidoreductase (EC 1.3.5.2), encoded by PAU_02759.
- H(+) + NADH(2-) + orotate ⇌ (S)-dihydroorotate + NAD(+) in the intracellular. (S)-dihydroorotate:NAD+ oxidoreductase (EC 1.3.1.14, 1.3.3.2, 1.3.99.11), encoded by PAU_02759.
- H(+) + pseudouridine 5'-phosphate(2-) + ADP ⇌ ATP + pseudouridine in the intracellular. ATP:pseudouridine 5'-phosphotransferase (EC 2.7.1.83), encoded by PAU_03910.
- H2O + 2',3'-cyclic UMP ⇌ H(+) + 3'-UMP in the intracellular. 2',3'-Cyclic UMP 3'-nucleotidohydrolase (EC 3.1.4.16), encoded by PAU_03507.
- H2O + 2',3'-cyclic CMP ⇌ H(+) + 3'-CMP in the intracellular. 2',3'-Cyclic CMP 3'-nucleotidohydrolase (EC 3.1.4.16), encoded by PAU_03507.
- H(+) + CDP + ATP ⇌ CTP(3-) + ADP in the intracellular. ATP:CDP phosphotransferase (EC 2.7.4.3, 2.7.4.6), encoded by PAU_01382 or MetaCyc_GJQ0_1432_MONOMER.
- H2O + CTP(3-) ⇌ H(+) + CDP + phosphate in the intracellular. CTP phosphohydrolase (EC 3.1.3.2, 3.1.3.8, 3.1.4.16, 3.1.4.37, 3.6.1.15, 3.6.1.28, 3.6.1.3, 3.6.1.5, 3.6.1.6, 3.6.1.9, 3.6.3.44, 3.6.4.1, 3.6.4.12, 3.6.4.13, 3.6.4.2, 3.6.4.8, 3.6.4.9), encoded by MetaCyc_GJQ0_544_MONOMER.
- CDP + ADP ⇌ ATP + CMP in the intracellular. ATP:CMP phosphotransferase (EC 2.7.4.14, 2.7.4.25, 2.7.4.3), encoded by PAU_02829 or MetaCyc_GJQ0_2909_MONOMER.
- H2O + CDP ⇌ H(+) + CMP + phosphate in the intracellular. CDP phosphohydrolase (EC 3.1.3.2, 3.1.3.31, 3.1.4.16, 3.1.4.37, 3.6.1.15, 3.6.1.5, 3.6.1.6, 3.6.1.9, 3.6.4.9), no gene assigned.

Genes: PAU_01555, PAU_01556, PAU_03174, PAU_03175, MetaCyc_GJQ0_1618_MONOMER, MetaCyc_GJQ0_1619_MONOMER, MetaCyc_GJQ0_3279_MONOMER, MetaCyc_GJQ0_3280_MONOMER, PAU_00646, PAU_02829, MetaCyc_GJQ0_670_MONOMER, MetaCyc_GJQ0_2909_MONOMER, PAU_00561, PAU_00562, MetaCyc_GJQ0_578_MONOMER, PAU_03999, PAU_04000, MetaCyc_GJQ0_4127_MONOMER, MetaCyc_GJQ0_579_MONOMER, MetaCyc_GJQ0_4126_MONOMER, PAU_02698, MetaCyc_GJQ0_2780_MONOMER, PAU_02759, MetaCyc_GJQ0_2841_MONOMER, PAU_04377, MetaCyc_GJQ0_4533_MONOMER, PAU_04025, PAU_00210, PAU_00350, PAU_00351, PAU_04191, PAU_01382, MetaCyc_GJQ0_1432_MONOMER, PAU_02889, PAU_00840, MetaCyc_GJQ0_876_MONOMER, PAU_01781, MetaCyc_GJQ0_1849_MONOMER, PAU_02890, MetaCyc_GJQ0_2971_MONOMER, PAU_00689, PAU_00979, PAU_01516, PAU_03505, PAU_03888, MetaCyc_GJQ0_4014_MONOMER, PAU_02895, MetaCyc_GJQ0_2976_MONOMER, PAU_02846, MetaCyc_GJQ0_2926_MONOMER, PAU_04002, MetaCyc_GJQ0_2970_MONOMER, PAU_00002, PAU_00299, PAU_00488, PAU_00659, PAU_00861, PAU_01710, PAU_01845, PAU_03158, PAU_03388, PAU_03986, PAU_04375, PAU_03283, MetaCyc_GJQ0_4531_MONOMER, PAU_01709, PAU_02029, MetaCyc_GJQ0_2102_MONOMER, PAU_00516, PAU_00514, MetaCyc_GJQ0_530_MONOMER, PAU_00582, MetaCyc_GJQ0_601_MONOMER, MetaCyc_GJQ0_887_MONOMER, MetaCyc_GJQ0_1776_MONOMER, PAU_03910, PAU_02082, MetaCyc_GJQ0_2155_MONOMER, PAU_00832, PAU_03507, PAU_00991, PAU_02186, PAU_02361, PAU_03909, MetaCyc_GJQ0_589_MONOMER, MetaCyc_GJQ0_4156_MONOMER, MetaCyc_GJQ0_544_MONOMER

Subsystem: Pyrimidine metabolism